Triacylglycerol degradation in Cyprinus carpio carpio

Class: Glycerolipid metabolism. Proteins placed by automatic annotation (unreviewed entries).

Member: triacylglycerol lipase (EC 3.1.1.3); hormone-sensitive lipase (EC 3.1.1.79). Genes: ENSCCRG00000008989.2 (A0A8C1ADN1)
  a triacylglycerol + H2O = a diacylglycerol + a fatty acid + H(+) [RHEA:12044]
  1-(9Z-octadecenoyl)-glycerol + H2O = glycerol + (9Z)-octadecenoate + H(+) [RHEA:38487]
  1,2,3-tri-(9Z-octadecenoyl)-glycerol + H2O = di-(9Z)-octadecenoylglycerol + (9Z)-octadecenoate + H(+) [RHEA:38575]
  1,2-di-(9Z-octadecenoyl)-glycerol + (9Z)-octadecenoate + H(+) = 1,2,3-tri-(9Z-octadecenoyl)-glycerol + H2O [RHEA:38379]
  2-(9Z-octadecenoyl)-glycerol + H2O = glycerol + (9Z)-octadecenoate + H(+) [RHEA:38491]
  2-(5Z,8Z,11Z,14Z-eicosatetraenoyl)-glycerol + H2O = glycerol + (5Z,8Z,11Z,14Z)-eicosatetraenoate + H(+) [RHEA:26132]
  a monoacylglycerol + H2O = glycerol + a fatty acid + H(+) [RHEA:15245]
  2,3-di-(9Z)-octadecenoyl-sn-glycerol + H2O = 2-(9Z-octadecenoyl)-glycerol + (9Z)-octadecenoate + H(+) [RHEA:38383]
  1,2-di-(9Z-octadecenoyl)-glycerol + H2O = 2-(9Z-octadecenoyl)-glycerol + (9Z)-octadecenoate + H(+) [RHEA:38659]
  cholesteryl (9Z-octadecenoate) + H2O = cholesterol + (9Z)-octadecenoate + H(+) [RHEA:33875]
  1-O-hexadecyl-2-acetyl-sn-glycerol + H2O = 1-O-hexadecyl-sn-glycerol + acetate + H(+) [RHEA:38563]
  1,3-di-(9Z-octadecenoyl)-glycerol + H2O = 1-(9Z-octadecenoyl)-glycerol + (9Z)-octadecenoate + H(+) [RHEA:39939]
  a diacylglycerol + H2O = a monoacylglycerol + a fatty acid + H(+) [RHEA:32731]
  1,2-di-(9Z-octadecenoyl)-sn-glycerol + H2O = (9Z-octadecenoyl)-glycerol + (9Z)-octadecenoate + H(+) [RHEA:39935]
  1,2-di-(9Z-octadecenoyl)-glycerol + H2O = (9Z-octadecenoyl)-glycerol + (9Z)-octadecenoate + H(+) [RHEA:38455]
  all-trans-retinyl hexadecanoate + H2O = all-trans-retinol + hexadecanoate + H(+) [RHEA:13933]
Member: triacylglycerol lipase (EC 3.1.1.3); hormone-sensitive lipase (EC 3.1.1.79). Genes: ENSCCRG00000008989.2 (A0A8C1AEZ6)
  a triacylglycerol + H2O = a diacylglycerol + a fatty acid + H(+) [RHEA:12044]
  1-(9Z-octadecenoyl)-glycerol + H2O = glycerol + (9Z)-octadecenoate + H(+) [RHEA:38487]
  1,2,3-tri-(9Z-octadecenoyl)-glycerol + H2O = di-(9Z)-octadecenoylglycerol + (9Z)-octadecenoate + H(+) [RHEA:38575]
  1,2-di-(9Z-octadecenoyl)-glycerol + (9Z)-octadecenoate + H(+) = 1,2,3-tri-(9Z-octadecenoyl)-glycerol + H2O [RHEA:38379]
  2-(9Z-octadecenoyl)-glycerol + H2O = glycerol + (9Z)-octadecenoate + H(+) [RHEA:38491]
  2-(5Z,8Z,11Z,14Z-eicosatetraenoyl)-glycerol + H2O = glycerol + (5Z,8Z,11Z,14Z)-eicosatetraenoate + H(+) [RHEA:26132]
  a diacylglycerol + H2O = a monoacylglycerol + a fatty acid + H(+) [RHEA:32731]
  cholesteryl (9Z-octadecenoate) + H2O = cholesterol + (9Z)-octadecenoate + H(+) [RHEA:33875]
  1,3-di-(9Z-octadecenoyl)-glycerol + H2O = 1-(9Z-octadecenoyl)-glycerol + (9Z)-octadecenoate + H(+) [RHEA:39939]
  2,3-di-(9Z)-octadecenoyl-sn-glycerol + H2O = 2-(9Z-octadecenoyl)-glycerol + (9Z)-octadecenoate + H(+) [RHEA:38383]
  1,2-di-(9Z-octadecenoyl)-glycerol + H2O = 2-(9Z-octadecenoyl)-glycerol + (9Z)-octadecenoate + H(+) [RHEA:38659]
  all-trans-retinyl hexadecanoate + H2O = all-trans-retinol + hexadecanoate + H(+) [RHEA:13933]
  1,2-di-(9Z-octadecenoyl)-glycerol + H2O = (9Z-octadecenoyl)-glycerol + (9Z)-octadecenoate + H(+) [RHEA:38455]
  1-O-hexadecyl-2-acetyl-sn-glycerol + H2O = 1-O-hexadecyl-sn-glycerol + acetate + H(+) [RHEA:38563]
  1,2-di-(9Z-octadecenoyl)-sn-glycerol + H2O = (9Z-octadecenoyl)-glycerol + (9Z)-octadecenoate + H(+) [RHEA:39935]
  a monoacylglycerol + H2O = glycerol + a fatty acid + H(+) [RHEA:15245]
Member: triacylglycerol lipase (EC 3.1.1.3); hormone-sensitive lipase (EC 3.1.1.79). Genes: ENSCCRG00000007486.2 (A0A8C0YSR5)
  a triacylglycerol + H2O = a diacylglycerol + a fatty acid + H(+) [RHEA:12044]
  1-(9Z-octadecenoyl)-glycerol + H2O = glycerol + (9Z)-octadecenoate + H(+) [RHEA:38487]
  1,2,3-tri-(9Z-octadecenoyl)-glycerol + H2O = di-(9Z)-octadecenoylglycerol + (9Z)-octadecenoate + H(+) [RHEA:38575]
  1,2-di-(9Z-octadecenoyl)-glycerol + (9Z)-octadecenoate + H(+) = 1,2,3-tri-(9Z-octadecenoyl)-glycerol + H2O [RHEA:38379]
  2-(9Z-octadecenoyl)-glycerol + H2O = glycerol + (9Z)-octadecenoate + H(+) [RHEA:38491]
  2-(5Z,8Z,11Z,14Z-eicosatetraenoyl)-glycerol + H2O = glycerol + (5Z,8Z,11Z,14Z)-eicosatetraenoate + H(+) [RHEA:26132]
  2,3-di-(9Z)-octadecenoyl-sn-glycerol + H2O = 2-(9Z-octadecenoyl)-glycerol + (9Z)-octadecenoate + H(+) [RHEA:38383]
  1,2-di-(9Z-octadecenoyl)-glycerol + H2O = 2-(9Z-octadecenoyl)-glycerol + (9Z)-octadecenoate + H(+) [RHEA:38659]
  a monoacylglycerol + H2O = glycerol + a fatty acid + H(+) [RHEA:15245]
  cholesteryl (9Z-octadecenoate) + H2O = cholesterol + (9Z)-octadecenoate + H(+) [RHEA:33875]
  1,2-di-(9Z-octadecenoyl)-glycerol + H2O = (9Z-octadecenoyl)-glycerol + (9Z)-octadecenoate + H(+) [RHEA:38455]
  1,2-di-(9Z-octadecenoyl)-sn-glycerol + H2O = (9Z-octadecenoyl)-glycerol + (9Z)-octadecenoate + H(+) [RHEA:39935]
  1-O-hexadecyl-2-acetyl-sn-glycerol + H2O = 1-O-hexadecyl-sn-glycerol + acetate + H(+) [RHEA:38563]
  a diacylglycerol + H2O = a monoacylglycerol + a fatty acid + H(+) [RHEA:32731]
  all-trans-retinyl hexadecanoate + H2O = all-trans-retinol + hexadecanoate + H(+) [RHEA:13933]
  1,3-di-(9Z-octadecenoyl)-glycerol + H2O = 1-(9Z-octadecenoyl)-glycerol + (9Z)-octadecenoate + H(+) [RHEA:39939]
Member: triacylglycerol lipase (EC 3.1.1.3); hormone-sensitive lipase (EC 3.1.1.79). Genes: ENSCCRG00000008989.2 (A0A8C1ADF2)
  a triacylglycerol + H2O = a diacylglycerol + a fatty acid + H(+) [RHEA:12044]
  1-(9Z-octadecenoyl)-glycerol + H2O = glycerol + (9Z)-octadecenoate + H(+) [RHEA:38487]
  1,2,3-tri-(9Z-octadecenoyl)-glycerol + H2O = di-(9Z)-octadecenoylglycerol + (9Z)-octadecenoate + H(+) [RHEA:38575]
  1,2-di-(9Z-octadecenoyl)-glycerol + (9Z)-octadecenoate + H(+) = 1,2,3-tri-(9Z-octadecenoyl)-glycerol + H2O [RHEA:38379]
  2-(9Z-octadecenoyl)-glycerol + H2O = glycerol + (9Z)-octadecenoate + H(+) [RHEA:38491]
  2-(5Z,8Z,11Z,14Z-eicosatetraenoyl)-glycerol + H2O = glycerol + (5Z,8Z,11Z,14Z)-eicosatetraenoate + H(+) [RHEA:26132]
  1,2-di-(9Z-octadecenoyl)-glycerol + H2O = (9Z-octadecenoyl)-glycerol + (9Z)-octadecenoate + H(+) [RHEA:38455]
  a monoacylglycerol + H2O = glycerol + a fatty acid + H(+) [RHEA:15245]
  1,3-di-(9Z-octadecenoyl)-glycerol + H2O = 1-(9Z-octadecenoyl)-glycerol + (9Z)-octadecenoate + H(+) [RHEA:39939]
  cholesteryl (9Z-octadecenoate) + H2O = cholesterol + (9Z)-octadecenoate + H(+) [RHEA:33875]
  1-O-hexadecyl-2-acetyl-sn-glycerol + H2O = 1-O-hexadecyl-sn-glycerol + acetate + H(+) [RHEA:38563]
  1,2-di-(9Z-octadecenoyl)-sn-glycerol + H2O = (9Z-octadecenoyl)-glycerol + (9Z)-octadecenoate + H(+) [RHEA:39935]
  2,3-di-(9Z)-octadecenoyl-sn-glycerol + H2O = 2-(9Z-octadecenoyl)-glycerol + (9Z)-octadecenoate + H(+) [RHEA:38383]
  1,2-di-(9Z-octadecenoyl)-glycerol + H2O = 2-(9Z-octadecenoyl)-glycerol + (9Z)-octadecenoate + H(+) [RHEA:38659]
  all-trans-retinyl hexadecanoate + H2O = all-trans-retinol + hexadecanoate + H(+) [RHEA:13933]
  a diacylglycerol + H2O = a monoacylglycerol + a fatty acid + H(+) [RHEA:32731]
Member: triacylglycerol lipase (EC 3.1.1.3); hormone-sensitive lipase (EC 3.1.1.79). Genes: ENSCCRG00000008989.2 (A0A8C1AE30)
  a triacylglycerol + H2O = a diacylglycerol + a fatty acid + H(+) [RHEA:12044]
  1-(9Z-octadecenoyl)-glycerol + H2O = glycerol + (9Z)-octadecenoate + H(+) [RHEA:38487]
  1,2,3-tri-(9Z-octadecenoyl)-glycerol + H2O = di-(9Z)-octadecenoylglycerol + (9Z)-octadecenoate + H(+) [RHEA:38575]
  2-(9Z-octadecenoyl)-glycerol + H2O = glycerol + (9Z)-octadecenoate + H(+) [RHEA:38491]
  1,2-di-(9Z-octadecenoyl)-glycerol + (9Z)-octadecenoate + H(+) = 1,2,3-tri-(9Z-octadecenoyl)-glycerol + H2O [RHEA:38379]
  2-(5Z,8Z,11Z,14Z-eicosatetraenoyl)-glycerol + H2O = glycerol + (5Z,8Z,11Z,14Z)-eicosatetraenoate + H(+) [RHEA:26132]
  a monoacylglycerol + H2O = glycerol + a fatty acid + H(+) [RHEA:15245]
  1,2-di-(9Z-octadecenoyl)-sn-glycerol + H2O = (9Z-octadecenoyl)-glycerol + (9Z)-octadecenoate + H(+) [RHEA:39935]
  1-O-hexadecyl-2-acetyl-sn-glycerol + H2O = 1-O-hexadecyl-sn-glycerol + acetate + H(+) [RHEA:38563]
  all-trans-retinyl hexadecanoate + H2O = all-trans-retinol + hexadecanoate + H(+) [RHEA:13933]
  1,3-di-(9Z-octadecenoyl)-glycerol + H2O = 1-(9Z-octadecenoyl)-glycerol + (9Z)-octadecenoate + H(+) [RHEA:39939]
  a diacylglycerol + H2O = a monoacylglycerol + a fatty acid + H(+) [RHEA:32731]
  2,3-di-(9Z)-octadecenoyl-sn-glycerol + H2O = 2-(9Z-octadecenoyl)-glycerol + (9Z)-octadecenoate + H(+) [RHEA:38383]
  1,2-di-(9Z-octadecenoyl)-glycerol + H2O = 2-(9Z-octadecenoyl)-glycerol + (9Z)-octadecenoate + H(+) [RHEA:38659]
  cholesteryl (9Z-octadecenoate) + H2O = cholesterol + (9Z)-octadecenoate + H(+) [RHEA:33875]
  1,2-di-(9Z-octadecenoyl)-glycerol + H2O = (9Z-octadecenoyl)-glycerol + (9Z)-octadecenoate + H(+) [RHEA:38455]
Member: triacylglycerol lipase (EC 3.1.1.3); hormone-sensitive lipase (EC 3.1.1.79). Genes: ENSCCRG00000008989.2 (A0A8C1AEK9)
  a triacylglycerol + H2O = a diacylglycerol + a fatty acid + H(+) [RHEA:12044]
  1-(9Z-octadecenoyl)-glycerol + H2O = glycerol + (9Z)-octadecenoate + H(+) [RHEA:38487]
  1,2,3-tri-(9Z-octadecenoyl)-glycerol + H2O = di-(9Z)-octadecenoylglycerol + (9Z)-octadecenoate + H(+) [RHEA:38575]
  2-(9Z-octadecenoyl)-glycerol + H2O = glycerol + (9Z)-octadecenoate + H(+) [RHEA:38491]
  1,2-di-(9Z-octadecenoyl)-glycerol + (9Z)-octadecenoate + H(+) = 1,2,3-tri-(9Z-octadecenoyl)-glycerol + H2O [RHEA:38379]
  2-(5Z,8Z,11Z,14Z-eicosatetraenoyl)-glycerol + H2O = glycerol + (5Z,8Z,11Z,14Z)-eicosatetraenoate + H(+) [RHEA:26132]
  1,2-di-(9Z-octadecenoyl)-glycerol + H2O = (9Z-octadecenoyl)-glycerol + (9Z)-octadecenoate + H(+) [RHEA:38455]
  1-O-hexadecyl-2-acetyl-sn-glycerol + H2O = 1-O-hexadecyl-sn-glycerol + acetate + H(+) [RHEA:38563]
  cholesteryl (9Z-octadecenoate) + H2O = cholesterol + (9Z)-octadecenoate + H(+) [RHEA:33875]
  a monoacylglycerol + H2O = glycerol + a fatty acid + H(+) [RHEA:15245]
  all-trans-retinyl hexadecanoate + H2O = all-trans-retinol + hexadecanoate + H(+) [RHEA:13933]
  2,3-di-(9Z)-octadecenoyl-sn-glycerol + H2O = 2-(9Z-octadecenoyl)-glycerol + (9Z)-octadecenoate + H(+) [RHEA:38383]
  1,2-di-(9Z-octadecenoyl)-glycerol + H2O = 2-(9Z-octadecenoyl)-glycerol + (9Z)-octadecenoate + H(+) [RHEA:38659]
  a diacylglycerol + H2O = a monoacylglycerol + a fatty acid + H(+) [RHEA:32731]
  1,3-di-(9Z-octadecenoyl)-glycerol + H2O = 1-(9Z-octadecenoyl)-glycerol + (9Z)-octadecenoate + H(+) [RHEA:39939]
  1,2-di-(9Z-octadecenoyl)-sn-glycerol + H2O = (9Z-octadecenoyl)-glycerol + (9Z)-octadecenoate + H(+) [RHEA:39935]
